One subsystem of EMBL GEMs Geobacter lovleyi SZ, a genome-scale metabolic model of Geobacter lovleyi SZ: 3 reactions and 3 genes.
The model file names no subsystems; reactions are grouped by the subsystem or pathway that their identifiers have in BiGG, VMH, KEGG or MetaCyc, so a group may be only a fragment of its pathway.

reaction | equation | compartment | EC | gene rule | PMID
Glutamine synthetase | ATP + L-Glutamate + Ammonium -> ADP + L-Glutamine + H+ + Phosphate | cytosol | 6.3.1.2 | WP_012469935.1 | -
Glutamate dehydrogenase  NAD | L-Glutamate + H2O + Nicotinamide adenine dinucleotide -> 2-Oxoglutarate + H+ + Nicotinamide adenine dinucleotide - reduced + Ammonium | cytosol | 1.4.1.4 | WP_012468773.1 | -
Glutamate dehydrogenase (NADP) | L-Glutamate + H2O + Nicotinamide adenine dinucleotide phosphate <-> 2-Oxoglutarate + H+ + Nicotinamide adenine dinucleotide phosphate - reduced + Ammonium | cytosol | 1.4.1.4 | WP_012468656.1 | -

Genes: WP_012469935.1, WP_012468773.1, WP_012468656.1

Subsystem: Glutamate metabolism